Organism: Luteibacter rhizovicinus DSM 16549. Proteins placed by automatic annotation (unreviewed entries).

Sub-pathway: ppGpp from GDP
Step 1 of 1: guanosine-3',5'-bis(diphosphate) 3'-diphosphatase (EC 3.1.7.2). Genes: BJI69_09890 (A0A1L3ESY5)
  guanosine 3',5'-bis(diphosphate) + H2O = GDP + diphosphate + H(+) [RHEA:14253]

Pathway: ppGpp biosynthesis (purine metabolism) in Luteibacter rhizovicinus DSM 16549.
